Organism: Ceratophyllum demersum
Source: MapMan bin assignment (PLAZA 5.0)

Genes assigned to this bin (1):
- CDE04G0040

MapMan bin: DNA damage response > DNA-protein crosslink (DPC) repair > protein component peptidase (WSS1a)
Identifier: 14.10.2
Parent bin: DNA damage response > DNA-protein crosslink (DPC) repair
